Organism: Sanguibacter inulinus. Proteins placed by automatic annotation (unreviewed entries).

Member: glucose-6-phosphate isomerase (EC 5.3.1.9). Genes: pgi (HZZ10_12400, A0A853EUP0)
  alpha-D-glucose 6-phosphate = beta-D-fructose 6-phosphate [RHEA:11816]
Member: triose-phosphate isomerase (EC 5.3.1.1). Genes: tpiA (HZZ10_08280, A0A853ESP7)
  D-glyceraldehyde 3-phosphate = dihydroxyacetone phosphate [RHEA:18585]

Pathway: gluconeogenesis (carbohydrate biosynthesis) in Sanguibacter inulinus.
